Pathway: Regulation of lipolysis in adipocytes - Myotis lucifugus (little brown bat)
KEGG pathway mlf04923
Organism: Myotis lucifugus (little brown bat) (Eukaryotes > Animals > Mammals > Chiroptera)
Derived from the reference map by orthology, which does not show that the pathway is active here.
Class: Organismal Systems > Endocrine system

## Interactions and regulation (reference wiring, genes placed by orthology)
  TSHB/CGA activates TSHR.
  TSHR activates GNAS/102433989 [GNAS].
  GNAS/102433989 [GNAS] activates ADCY2 group (ADCY2, ADCY3, ADCY4, ADCY5, ADCY6, ADCY8, ADCY9).
  ADCY2 group activates 3',5'-Cyclic AMP.
  3',5'-Cyclic AMP activates PRKACA/PRKACB.
  PRKACA/PRKACB activates PLIN1 and LIPE by phosphorylation.
  L-Adrenaline activates ADRB2/ADRB3.
  ADRB2/ADRB3 activates GNAS/102433989 [GNAS].
  L-Noradrenaline activates ADRB2/ADRB3.
  CIDEC binds PLIN1.
  102437131 [FABP4] binds Fatty acid.
  102439379 [NPPA]/102441292 [NPPA] activates NPR1.
  NPR1 activates 3',5'-Cyclic GMP.
  3',5'-Cyclic GMP activates PRKG2.
  PRKG2 activates PLIN1 and LIPE by phosphorylation.
  INS activates INSR.
  INSR activates IRS1/IRS2/IRS4.
  INSR indirectly activates 102418973 [PLA2G16] group (102418973 [PLA2G16], 102419292 [PLA2G16], 102440971 [PLA2G16], 111823011 [PLA2G16], 111824419 [PLA2G16]).
  102418973 [PLA2G16] group activates Arachidonate.
  IRS1/IRS2/IRS4 activates PIK3CD group (PIK3CD, PIK3CA, PIK3CB, PIK3R3, PIK3R1, PIK3R2, 102419324 [PIK3R1_2_3], 102441522 [PIK3R1_2_3]).
  PIK3CD group indirectly activates AKT3/AKT2/102443279 [AKT].
  AKT3/AKT2/102443279 [AKT] activates PDE3B.
  Adenosine activates ADORA1/111824436 [ADORA1].
  ADORA1/111824436 [ADORA1] activates GNAI2/GNAI3/102429580 [GNAI].
  GNAI2/GNAI3/102429580 [GNAI] inhibits ADCY2 group.
  Prostaglandin E2 activates PTGER3.
  PTGER3 activates GNAI2/GNAI3/102429580 [GNAI].
  NPY activates NPY1R.
  NPY1R activates GNAI2/GNAI3/102429580 [GNAI].

## Genes
  PTGS1 (102422987): prostaglandin G/H synthase 1 isoform X1 [K00509; EC 1.14.99.1]
  PIK3CD (102422649): LOW QUALITY PROTEIN: phosphatidylinositol 4,5-bisphosphate 3-kinase catalytic subunit delta isoform [K00922; EC 2.7.1.153]
  PIK3CA (102433534): phosphatidylinositol 4,5-bisphosphate 3-kinase catalytic subunit alpha isoform isoform X1 [K00922; EC 2.7.1.153]
  PIK3CB (102441064): phosphatidylinositol 4,5-bisphosphate 3-kinase catalytic subunit beta isoform isoform X1 [K00922; EC 2.7.1.153]
  MGLL (102425668): monoglyceride lipase isoform X1 [K01054; EC 3.1.1.23]
  102419324: LOW QUALITY PROTEIN: phosphatidylinositol 3-kinase regulatory subunit beta-like [K02649]
  PIK3R3 (102426106): phosphatidylinositol 3-kinase regulatory subunit gamma [K02649]
  PIK3R1 (102427890): phosphatidylinositol 3-kinase regulatory subunit alpha isoform X2 [K02649]
  PIK3R2 (102429230): phosphatidylinositol 3-kinase regulatory subunit beta [K02649]
  102441522: LOW QUALITY PROTEIN: phosphatidylinositol 3-kinase regulatory subunit beta-like [K02649]
  ADRB2 (102437112): beta-2 adrenergic receptor [K04142]
  ADRB3 (102434895): LOW QUALITY PROTEIN: beta-3 adrenergic receptor [K04143]
  NPY1R (102434231): neuropeptide Y receptor type 1 [K04204]
  TSHR (102425004): thyrotropin receptor [K04249]
  PTGER3 (102442487): prostaglandin E2 receptor EP3 subtype isoform X2 [K04260]
  ADORA1 (102441590): adenosine receptor A1 [K04265]
  111824436: adenosine receptor A1 [K04265]
  PRKACA (102417960): LOW QUALITY PROTEIN: cAMP-dependent protein kinase catalytic subunit alpha [K04345; EC 2.7.11.11]
  PRKACB (102437773): cAMP-dependent protein kinase catalytic subunit beta isoform X1 [K04345; EC 2.7.11.11]
  AKT3 (102439923): RAC-gamma serine/threonine-protein kinase isoform X1 [K04456; EC 2.7.11.1]
  AKT2 (102443221): RAC-beta serine/threonine-protein kinase [K04456; EC 2.7.11.1]
  102443279: leukocyte immunoglobulin-like receptor subfamily A member 6 [K04456; EC 2.7.11.1]
  INS (102430737): insulin [K04526]
  INSR (102437355): LOW QUALITY PROTEIN: insulin receptor [K04527; EC 2.7.10.1]
  GNAI2 (102427230): guanine nucleotide-binding protein G(i) subunit alpha-2 [K04630]
  102429580: guanine nucleotide-binding protein G(i) subunit alpha-1 [K04630]
  GNAI3 (102431273): guanine nucleotide-binding protein G(k) subunit alpha [K04630]
  GNAS (102428502): guanine nucleotide-binding protein G(s) subunit alpha isoforms short isoform X11 [K04632]
  102433989: neuroendocrine secretory protein 55-like [K04632]
  NPY (102427425): pro-neuropeptide Y [K05232]
  TSHB (102428488): thyrotropin subunit beta [K05251]
  IRS2 (102429074): LOW QUALITY PROTEIN: insulin receptor substrate 2 [K07187]
  LIPE (102426455): hormone-sensitive lipase isoform X1 [K07188; EC 3.1.1.79]
  ADCY2 (102430354): adenylate cyclase type 2 isoform X2 [K08042; EC 4.6.1.1]
  ADCY3 (102442682): adenylate cyclase type 3 [K08043; EC 4.6.1.1]
  ADCY4 (102417969): adenylate cyclase type 4 isoform X1 [K08044; EC 4.6.1.1]
  ADCY5 (102425254): LOW QUALITY PROTEIN: adenylate cyclase type 5 [K08045; EC 4.6.1.1]
  ADCY6 (102433159): LOW QUALITY PROTEIN: adenylate cyclase type 6 [K08046; EC 4.6.1.1]
  ADCY8 (102423495): adenylate cyclase type 8 isoform X1 [K08048; EC 4.6.1.1]
  ADCY9 (102422477): adenylate cyclase type 9 isoform X1 [K08049; EC 4.6.1.1]
  CGA (102427356): glycoprotein hormones alpha chain [K08522]
  102437131: fatty acid-binding protein 4, adipocyte [K08753]
  PLIN1 (102421658): perilipin-1 [K08768]
  PTGS2 (102423775): prostaglandin G/H synthase 2 [K11987; EC 1.14.99.1]
  NPR1 (102439662): atrial natriuretic peptide receptor 1 [K12323; EC 4.6.1.2]
  102439379: natriuretic peptides A-like [K12334]
  102441292: natriuretic peptides A [K12334]
  PDE3B (102431150): cGMP-inhibited 3',5'-cyclic phosphodiesterase B [K13296; EC 3.1.4.17]
  ABHD5 (102439359): 1-acylglycerol-3-phosphate O-acyltransferase ABHD5 [K13699; EC 2.3.1.51]
  IRS1 (102442509): insulin receptor substrate 1 [K16172]
  102418973: HRAS-like suppressor 3 [K16817; EC 3.1.1.32, 3.1.1.4]
  102419292: LOW QUALITY PROTEIN: HRAS-like suppressor 3 [K16817; EC 3.1.1.32, 3.1.1.4]
  102440971: HRAS-like suppressor 3 isoform X1 [K16817; EC 3.1.1.32, 3.1.1.4]
  111823011: HRAS-like suppressor 3 [K16817; EC 3.1.1.32, 3.1.1.4]
  111824419: HRAS-like suppressor 3 [K16817; EC 3.1.1.32, 3.1.1.4]
  IRS4 (102418401): LOW QUALITY PROTEIN: insulin receptor substrate 4 [K17446]
  PRKG2 (102423140): cGMP-dependent protein kinase 2 isoform X1 [K19477; EC 2.7.11.12]
  CIDEC (102419254): cell death activator CIDE-C [K25878]
